# Nonribosomal peptide structures - Caulobacter mirabilis
KEGG pathway cmb01054
Organism: Caulobacter mirabilis (Prokaryotes > Bacteria > Alphaproteobacteria > Caulobacter)
The steps and any description are KEGG's general ones. This genome's genes are matched to them by orthology.
Class: Metabolism > Metabolism of terpenoids and polyketides

Genes
CSW64_07520: aspartate racemase [K01779; EC 5.1.1.13]
CSW64_13605: aspartate racemase [K01779; EC 5.1.1.13]

Compounds on the reference map, across all species
L-Serine; Viomycin; Bleomycin B2; Microcystin LR; Gramicidin S; Pristinamycin IA; Mycosubtilin; Tyrocidine; Fengycin; Surfactin; Lichenysin D; Iturin A; Bacillomycin D; Syringomycin; Bacitracin A; Aminomalonyl-[acp]; Colibactin
